Organism: Microbispora triticiradicis. Proteins placed by automatic annotation (unreviewed entries).

Other members. Genes: FED44_01605 (A0A5R8ZKD0)

Pathway: acetoin degradation (ketone degradation) in Microbispora triticiradicis.
